MapMan bin: RNA biosynthesis > RNA polymerase II-dependent transcription > transcription elongation > ELONGATOR transcription elongation complex > component ELP4
Species: Coffea canephora
Database: MapMan bin assignment (PLAZA 5.0)
Identifier: 15.3.5.2.4
Parent bin: RNA biosynthesis > RNA polymerase II-dependent transcription > transcription elongation > ELONGATOR transcription elongation complex

Genes assigned to this bin (1):
- Cc07_g13790
